Riboflavin biosynthesis in Tolumonas auensis DSM 9187

Class: Cofactor biosynthesis. Proteins placed by automatic annotation (unreviewed entries).

Sub-pathway: 2-hydroxy-3-oxobutyl phosphate from D-ribulose 5-phosphate
Step 1 of 1: 3,4-dihydroxy-2-butanone-4-phosphate synthase (EC 4.1.99.12). Genes: ribB (Tola_2523, C4LAE2), ribB (Tola_1828, C4LFR9)
  D-ribulose 5-phosphate = (2S)-2-hydroxy-3-oxobutyl phosphate + formate + H(+) [RHEA:18457]

Sub-pathway: 5-amino-6-(D-ribitylamino)uracil from GTP
Step 2 of 4: diaminohydroxyphosphoribosylaminopyrimidine deaminase (EC 3.5.4.26); 5-amino-6-(5-phosphoribosylamino)uracil reductase (EC 1.1.1.193). Genes: Tola_2525 (C4LAE4)
  2,5-diamino-6-hydroxy-4-(5-phosphoribosylamino)-pyrimidine + H2O + H(+) = 5-amino-6-(5-phospho-D-ribosylamino)uracil + NH4(+) [RHEA:21868]
  5-amino-6-(5-phospho-D-ribitylamino)uracil + NADP(+) = 5-amino-6-(5-phospho-D-ribosylamino)uracil + NADPH + H(+) [RHEA:17845]
